Murein Biosynthesis in Arhodomonas aquaeolei DSM 8974
Subsystem of EMBL GEMs Arhodomonas aquaeolei DSM 8974, a genome-scale metabolic model of Arhodomonas aquaeolei DSM 8974. It holds 12 reactions and 8 genes.
The model file names no subsystems; reactions are grouped by the subsystem or pathway that their identifiers have in BiGG, VMH, KEGG or MetaCyc, so a group may be only a fragment of its pathway.

1. Murein D,D-carboxypeptidase (murein5p3p) (periplasm) (MDDCP5pp), EC 3.4.16.4
   H2O + Two linked disacharide pentapeptide and tripeptide murein units (uncrosslinked, middle of chain) => D-Alanine + Two linked disacharide tetrapeptide and tripeptide murein units (uncrosslinked, middle of chain)  (periplasm)
   Genes: WP_018719220.1

2. Murein L,D-carboxypeptidase (murein4p3p) (periplasm) (MLDCP2Bpp), EC 3.4.17.13
   H2O + Two linked disacharide tetrapeptide and tripeptide murein units (uncrosslinked, middle of chain) => D-Alanine + Two linked disacharide tripeptide murein units (uncrosslinked, middle of chain)  (periplasm)

3. Murein polymerizing transglycosylase (MPTG)
   2 Undecaprenyl-diphospho-N-acetylmuramoyl-(N-acetylglucosamine)-L-ala-D-glu-meso-2,6-diaminopimeloyl-D-ala-D-ala [cytosol] => 2 H+ [cytosol] + 2 Undecaprenyl diphosphate [cytosol] + Two linked disacharide pentapeptide murein units (uncrosslinked, middle of chain) [periplasm]
   Genes: WP_018718154.1 or WP_018718664.1 or WP_018719508.1 or WP_084594068.1 or (WP_018717320.1 and WP_018718154.1) or (WP_018717320.1 and WP_018718664.1) or (WP_018717320.1 and WP_084594068.1)

4. Murein crosslinking transpeptidase 1A:(A2pm->D-ala) (periplasm) (MCTP1App)
   Two linked disacharide pentapeptide murein units (uncrosslinked, middle of chain) => D-Alanine + Two disacharide linked murein units, pentapeptide crosslinked tetrapeptide (A2pm->D-ala) (middle of chain)  (periplasm)
   Genes: WP_018717656.1 or WP_018718154.1 or WP_018718664.1 or WP_018719224.1

5. Murein D,D-carboxypeptidase (murein5px4p) (periplasm) (MDDCP1pp), EC 3.4.16.4
   H2O + Two disacharide linked murein units, pentapeptide crosslinked tetrapeptide (A2pm->D-ala) (middle of chain) => D-Alanine + Two disacharide linked murein units, tetrapeptide corsslinked tetrapeptide (A2pm->D-ala) (middle of chain)  (periplasm)
   Genes: WP_018719220.1

6. Murein crosslinking transpeptidase 1B:(A2pm->A2pm) (periplasm) (MCTP1Bpp)
   Two linked disacharide pentapeptide murein units (uncrosslinked, middle of chain) => D-Alanyl-D-alanine + Two disacharide linked murein units, pentapeptide corsslinked tripeptide (A2pm->A2pm) (middle of chain)  (periplasm)
   Genes: WP_018718154.1 or WP_018718664.1

7. Murein D,D-carboxypeptidase (murein5p5p) (periplasm) (MDDCP3pp), EC 3.4.16.4
   H2O + Two linked disacharide pentapeptide murein units (uncrosslinked, middle of chain) => D-Alanine + Two linked disacharide pentapeptide and tetrapeptide murein units (uncrosslinked, middle of chain)  (periplasm)
   Genes: WP_018719220.1

8. Murein D,D-carboxypeptidase (murein5p4p) (periplasm) (MDDCP4pp), EC 3.4.16.4
   H2O + Two linked disacharide pentapeptide and tetrapeptide murein units (uncrosslinked, middle of chain) => D-Alanine + Two linked disacharide tetrapeptide murein units (uncrosslinked, middle of chain)  (periplasm)
   Genes: WP_018719220.1

9. Murein L,D-carboxypeptidase (murein4p4p) (periplasm) (MLDCP1Bpp), EC 3.4.17.13
   H2O + Two linked disacharide tetrapeptide murein units (uncrosslinked, middle of chain) => D-Alanine + Two linked disacharide tetrapeptide and tripeptide murein units (uncrosslinked, middle of chain)  (periplasm)

10. Murein polymerizing transglycosylase 2 (three linked units) (MPTG2)
   Undecaprenyl-diphospho-N-acetylmuramoyl-(N-acetylglucosamine)-L-ala-D-glu-meso-2,6-diaminopimeloyl-D-ala-D-ala [cytosol] + Two linked disacharide pentapeptide murein units (uncrosslinked, middle of chain) [periplasm] => H+ [cytosol] + Undecaprenyl diphosphate [cytosol] + Three linked disacharide pentapeptide murein units (uncrosslinked, middle of chain) [periplasm]
   Genes: WP_018718154.1 or WP_018718664.1 or WP_018719508.1 or WP_084594068.1 or (WP_018717320.1 and WP_018718154.1) or (WP_018717320.1 and WP_018718664.1) or (WP_018717320.1 and WP_084594068.1)

11. Murein crosslinking transpeptidase 1A:(A2pm->D-ala) (periplasm) (MCTP2App)
   Three linked disacharide pentapeptide murein units (uncrosslinked, middle of chain) => 2 D-Alanine + Three disacharide linked murein units (pentapeptide crosslinked tetrapeptide (A2pm->D-ala) tetrapeptide corsslinked tetrapeptide (A2pm->D-ala)) (middle of chain)  (periplasm)
   Genes: WP_018717656.1 or WP_018718154.1 or WP_018718664.1 or WP_018719224.1

12. Murein D,D-carboxypeptidase (murein5px4px4p) (periplasm) (MDDCP2pp), EC 3.4.16.4
   H2O + Three disacharide linked murein units (pentapeptide crosslinked tetrapeptide (A2pm->D-ala) tetrapeptide corsslinked tetrapeptide (A2pm->D-ala)) (middle of chain) => D-Alanine + Three disacharide linked murein units (tetrapeptide crosslinked tetrapeptide (A2pm->D-ala) & tetrapeptide corsslinked tetrapeptide (A2pm->D-ala)) (middle of chain)  (periplasm)
   Genes: WP_018719220.1

Genes: WP_018717656.1, WP_018718154.1, WP_018718664.1, WP_018719224.1, WP_018719220.1, WP_018719508.1, WP_084594068.1, WP_018717320.1